Purine nucleoside salvage in Drosophila guanche

Class: Purine metabolism. Proteins placed by automatic annotation (unreviewed entries).

Member: purine-nucleoside phosphorylase (EC 2.4.2.1). Genes: DGUA_6G015062 (A0A3B0KAL8)
  guanosine + phosphate = alpha-D-ribose 1-phosphate + guanine [RHEA:13233]
  inosine + phosphate = alpha-D-ribose 1-phosphate + hypoxanthine [RHEA:27646]
  2'-deoxyguanosine + phosphate = 2-deoxy-alpha-D-ribose 1-phosphate + guanine [RHEA:27738]
  2'-deoxyinosine + phosphate = 2-deoxy-alpha-D-ribose 1-phosphate + hypoxanthine [RHEA:27750]
Member: purine-nucleoside phosphorylase (EC 2.4.2.1). Genes: DGUA_6G000371 (A0A3B0JK25)
  guanosine + phosphate = alpha-D-ribose 1-phosphate + guanine [RHEA:13233]
  inosine + phosphate = alpha-D-ribose 1-phosphate + hypoxanthine [RHEA:27646]
  2'-deoxyinosine + phosphate = 2-deoxy-alpha-D-ribose 1-phosphate + hypoxanthine [RHEA:27750]
  2'-deoxyguanosine + phosphate = 2-deoxy-alpha-D-ribose 1-phosphate + guanine [RHEA:27738]
